# Peptidoglycan biosynthesis - Thermoleophilum album
KEGG pathway talu00550
Organism: Thermoleophilum album (Prokaryotes > Bacteria > Actinomycetota > Thermoleophilum)
The steps and any description are KEGG's general ones. This genome's genes are matched to them by orthology.
Class: Metabolism > Glycan biosynthesis and metabolism

Reactions
- UDP-N-acetyl-alpha-D-glucosamine => UDP-N-acetyl-3-(1-carboxyvinyl)-D-glucosamine. Phosphoenolpyruvate + UDP-N-acetyl-alpha-D-glucosamine <=> UDP-N-acetyl-3-(1-carboxyvinyl)-D-glucosamine + Orthophosphate (R00660, EC 2.5.1.7). Catalysed by UDP-N-acetylglucosamine 1-carboxyvinyltransferase: murA (JDY09_04550).
- UDP-N-acetylmuramate => UDP-N-acetylmuramoyl-L-alanine. ATP + UDP-N-acetylmuramate + L-Alanine <=> ADP + Orthophosphate + UDP-N-acetylmuramoyl-L-alanine (R03193, EC 6.3.2.8). Catalysed by UDP-N-acetylmuramate--alanine ligase: murB (JDY09_03740).
- UDP-N-acetylmuramoyl-L-alanine => UDP-N-acetylmuramoyl-L-alanyl-D-glutamate. ATP + UDP-N-acetylmuramoyl-L-alanine + D-Glutamate <=> ADP + Orthophosphate + UDP-N-acetylmuramoyl-L-alanyl-D-glutamate (R02783, EC 6.3.2.9). Catalysed by UDP-N-acetylmuramoylalanine--D-glutamate ligase: murD (JDY09_03725).
- UDP-N-acetylmuramoyl-L-alanyl-gamma-D-glutamyl-L-lysine + D-Alanyl-D-alanine => UDPMurNAc(oyl-L-Ala-D-gamma-Glu-L-Lys-D-Ala-D-Ala). ATP + UDP-N-acetylmuramoyl-L-alanyl-gamma-D-glutamyl-L-lysine + D-Alanyl-D-alanine <=> ADP + Orthophosphate + UDPMurNAc(oyl-L-Ala-D-gamma-Glu-L-Lys-D-Ala-D-Ala) (R04573, EC 6.3.2.10). Catalysed by UDP-N-acetylmuramoyl-tripeptide--D-alanyl-D-alanine ligase: JDY09_03715.
- UDPMurNAc(oyl-L-Ala-D-gamma-Glu-L-Lys-D-Ala-D-Ala) + di-trans,poly-cis-Undecaprenyl phosphate => MurAc(oyl-L-Ala-D-gamma-Glu-L-Lys-D-Ala-D-Ala)-diphospho-undecaprenol. UDPMurNAc(oyl-L-Ala-D-gamma-Glu-L-Lys-D-Ala-D-Ala) + di-trans,poly-cis-Undecaprenyl phosphate <=> UMP + MurAc(oyl-L-Ala-D-gamma-Glu-L-Lys-D-Ala-D-Ala)-diphospho-undecaprenol (R05629, EC 2.7.8.13). Catalysed by phospho-N-acetylmuramoyl-pentapeptide-transferase: JDY09_03720.
- MurAc(oyl-L-Ala-D-gamma-Glu-L-Lys-D-Ala-D-Ala)-diphospho-undecaprenol => Undecaprenyl-diphospho-N-acetylmuramoyl-(N-acetylglucosamine)-L-alanyl-gamma-D-glutamyl-L-lysyl-D-alanyl-D-alanine. MurAc(oyl-L-Ala-D-gamma-Glu-L-Lys-D-Ala-D-Ala)-diphospho-undecaprenol + UDP-N-acetyl-alpha-D-glucosamine <=> Undecaprenyl-diphospho-N-acetylmuramoyl-(N-acetylglucosamine)-L-alanyl-gamma-D-glutamyl-L-lysyl-D-alanyl-D-alanine + UDP (R05662, EC 2.4.1.227). Catalysed by UDP-N-acetylglucosamine--N-acetylmuramyl-(pentapeptide) pyrophosphoryl-undecaprenol N-acetylglucosamine transferase: murG (JDY09_03735).
- Undecaprenyl-diphospho-N-acetylmuramoyl-(N-acetylglucosamine)-L-alanyl-gamma-D-glutamyl-L-lysyl-D-alanyl-D-alanine => Undecaprenyl-diphospho-N-acetylmuramoyl-(N-acetylglucosamine)-L-alanyl-D-isoglutaminyl-L-lysyl-D-alanyl-D-alanine. ATP + Undecaprenyl-diphospho-N-acetylmuramoyl-(N-acetylglucosamine)-L-alanyl-gamma-D-glutamyl-L-lysyl-D-alanyl-D-alanine + Ammonia <=> ADP + Orthophosphate + Undecaprenyl-diphospho-N-acetylmuramoyl-(N-acetylglucosamine)-L-alanyl-D-isoglutaminyl-L-lysyl-D-alanyl-D-alanine (R05030, EC 6.3.5.13). Catalysed by lipid II isoglutaminyl synthase (glutamine-hydrolysing): JDY09_05085; lipid II isoglutaminyl synthase (glutamine-hydrolysing): JDY09_05080.
- UDP-N-acetylmuramoyl-L-alanyl-D-glutamate => UDP-N-acetylmuramoyl-L-alanyl-gamma-D-glutamyl-meso-2,6-diaminopimelate. ATP + UDP-N-acetylmuramoyl-L-alanyl-D-glutamate + meso-2,6-Diaminoheptanedioate <=> ADP + Orthophosphate + UDP-N-acetylmuramoyl-L-alanyl-gamma-D-glutamyl-meso-2,6-diaminopimelate (R02788, EC 6.3.2.13). Catalysed by UDP-N-acetylmuramoyl-L-alanyl-D-glutamate--2,6-diaminopimelate ligase: JDY09_03710.
- UDP-N-acetylmuramoyl-L-alanyl-gamma-D-glutamyl-meso-2,6-diaminopimelate + D-Alanyl-D-alanine => UDP-N-acetylmuramoyl-L-alanyl-D-glutamyl-6-carboxy-L-lysyl-D-alanyl-D-alanine. ATP + UDP-N-acetylmuramoyl-L-alanyl-gamma-D-glutamyl-meso-2,6-diaminopimelate + D-Alanyl-D-alanine <=> ADP + Orthophosphate + UDP-N-acetylmuramoyl-L-alanyl-D-glutamyl-6-carboxy-L-lysyl-D-alanyl-D-alanine (R04617, EC 6.3.2.10). Catalysed by UDP-N-acetylmuramoyl-tripeptide--D-alanyl-D-alanine ligase: JDY09_03715.
- UDP-N-acetylmuramoyl-L-alanyl-D-glutamyl-6-carboxy-L-lysyl-D-alanyl-D-alanine + di-trans,poly-cis-Undecaprenyl phosphate => Undecaprenyl-diphospho-N-acetylmuramoyl-L-alanyl-D-glutamyl-meso-2,6-diaminopimeloyl-D-alanyl-D-alanine. UDP-N-acetylmuramoyl-L-alanyl-D-glutamyl-6-carboxy-L-lysyl-D-alanyl-D-alanine + di-trans,poly-cis-Undecaprenyl phosphate <=> UMP + Undecaprenyl-diphospho-N-acetylmuramoyl-L-alanyl-D-glutamyl-meso-2,6-diaminopimeloyl-D-alanyl-D-alanine (R05630, EC 2.7.8.13). Catalysed by phospho-N-acetylmuramoyl-pentapeptide-transferase: JDY09_03720.
- Undecaprenyl-diphospho-N-acetylmuramoyl-L-alanyl-D-glutamyl-meso-2,6-diaminopimeloyl-D-alanyl-D-alanine => Undecaprenyl-diphospho-N-acetylmuramoyl-(N-acetylglucosamine)-L-alanyl-D-glutamyl-meso-2,6-diaminopimeloyl-D-alanyl-D-alanine. Undecaprenyl-diphospho-N-acetylmuramoyl-L-alanyl-D-glutamyl-meso-2,6-diaminopimeloyl-D-alanyl-D-alanine + UDP-N-acetyl-alpha-D-glucosamine <=> Undecaprenyl-diphospho-N-acetylmuramoyl-(N-acetylglucosamine)-L-alanyl-D-glutamyl-meso-2,6-diaminopimeloyl-D-alanyl-D-alanine + UDP (R05032, EC 2.4.1.227). Catalysed by UDP-N-acetylglucosamine--N-acetylmuramyl-(pentapeptide) pyrophosphoryl-undecaprenol N-acetylglucosamine transferase: murG.
- D-Alanine <=> D-Alanyl-D-alanine. ATP + 2 D-Alanine <=> ADP + Orthophosphate + D-Alanyl-D-alanine (R01150, EC 6.3.2.4). Catalysed by D-alanine-D-alanine ligase: JDY09_00090, JDY09_09855.
- trans,trans-Farnesyl diphosphate => di-trans,poly-cis-Undecaprenyl diphosphate. trans,trans-Farnesyl diphosphate + 8 Isopentenyl diphosphate <=> di-trans,poly-cis-Undecaprenyl diphosphate + 8 Diphosphate (R06447, EC 2.5.1.31). Catalysed by undecaprenyl diphosphate synthase: uppS (JDY09_04910).
- di-trans,poly-cis-Undecaprenyl diphosphate => di-trans,poly-cis-Undecaprenyl phosphate. di-trans,poly-cis-Undecaprenyl diphosphate + H2O <=> di-trans,poly-cis-Undecaprenyl phosphate + Orthophosphate (R05627, EC 3.6.1.27). Catalysed by undecaprenyl-diphosphatase: JDY09_00120, JDY09_02860.

Other genes on the map
- JDY09_09645: penicillin-binding protein [K05366; EC 2.4.99.28, 3.4.16.4]
- JDY09_00075: FtsW/RodA/SpoVE family cell cycle protein [K03588; EC 2.4.99.28]
- ftsW (JDY09_03730): putative lipid II flippase FtsW [K03588; EC 2.4.99.28]
- rodA (JDY09_06255): rod shape-determining protein RodA [K05837; EC 2.4.99.28]
- mrdA (JDY09_06260): penicillin-binding protein 2 [K05515; EC 3.4.16.4]
- JDY09_03695: penicillin-binding protein 2 [K03587; EC 3.4.16.4]
- JDY09_00080: penicillin-binding protein 2 [K05364]
- JDY09_00345: D-alanyl-D-alanine carboxypeptidase [K07258; EC 3.4.16.4]
- JDY09_06845: D-alanyl-D-alanine carboxypeptidase [K07258; EC 3.4.16.4]
- dacB (JDY09_08560): D-alanyl-D-alanine carboxypeptidase/D-alanyl-D-alanine-endopeptidase [K07259; EC 3.4.16.4, 3.4.21.-]
